A KEGG organism pathway
Organism: Mageeibacillus indolicus (Prokaryotes > Bacteria > Clostridia > Mageeibacillus)
Derived from the reference map by orthology, which does not show that the pathway is active here.

Genes:
  HMPREF0868_0353: D-ala D-ala ligase N-terminal domain protein [K01921; EC 6.3.2.4]
  alr (HMPREF0868_1561): alanine racemase [K01775; EC 5.1.1.1]
  murF (HMPREF0868_0338): UDP-N-acetylmuramoyl-tripeptide--D-alanyl-D-alanine ligase [K01929; EC 6.3.2.10]
  mraY (HMPREF0868_0339): phospho-N-acetylmuramoyl-pentapeptide-transferase [K01000; EC 2.7.8.13]
  murG (HMPREF0868_0341): undecaprenyldiphospho-muramoylpentapeptide beta-N-acetylglucosaminyltransferase [K02563; EC 2.4.1.227]
  HMPREF0868_1346: serine-type D-Ala-D-Ala carboxypeptidase [K07260; EC 3.4.17.14]

The pathway described above: Vancomycin resistance - Mageeibacillus indolicus
KEGG pathway clo01502
Class: Human Diseases > Drug resistance: antimicrobial

Vancomycin (VCM) is a glycopeptide antibiotic agent that inhibits the synthesis of peptidolgycan in the production of bacterial cell walls. It is active in most Gram-positive bacteria and acts by binding to the D-Ala-D-Ala C-terminus of pentapeptide, thus blocking the addition of subunits to the peptidoglycan backbone. The resistance to VCM was first described among enterococci in the late 1980s in Europe. Subsequently, vancomycin-resistant enteococci (VRE) have been observed in many countries. The genes encoding resistance are carried on plasmids that can tranfer themselves from cell to cell and on tranponsons that can jump from plamids to the chromosome. Up to now, at least six resistance operon types are characterized, namely VanA, VanB, VanC, VanD, VanE and VanG. The VanA and VanB operons are detected on plasmids or in the chromosome, whereas the rest are found in the chromosome. In addition, Streptomyces, which is non-pathogenic, non-glycopeptide-producing actinomycete, also shows high-level resistance to VCM. In Streptomyces, novel genes (vanK and vanJ) are characterized with no counterparts found in the resistance clusters of pathogenic bacteria. The expression of vancomycin resistance pathway is induced by the VanS-VanR two component system, and D-Ala-D-Lac or D-Ala-D-Ser dipsipeptides are formed in place of D-Ala-D-Ala dipeptide. Thus, VCM cannot bind to pentadepsipeptide[D-Lac] or pentadepsipeptide[D-Ser]. The D-Ala-D-Lac variation shows high levels of resistance to VCM, especially in VanA type, wheras the D-Ala-D-Ser variation shows low levels of resistance. The modified pepidoglycan can interact with cross-linking enzymes (PBPs), thus cell wall is successfully formed.
